Polyketide sugar unit biosynthesis - Caldisphaera lagunensis
KEGG pathway clg00523
Organism: Caldisphaera lagunensis (Prokaryotes > Archaea > Thermoproteota > Caldisphaera)
Derived from the reference map by orthology, which does not show that the pathway is active here.
Class: Metabolism > Metabolism of terpenoids and polyketides

dTDP-L-Rha biosynthesis, Glc-1P => dTDP-L-Rha (module M00793, complete in this genome):
1) D-Glucose 1-phosphate => dTDP-glucose. dTTP + D-Glucose 1-phosphate <=> Diphosphate + dTDP-glucose (R02328, EC 2.7.7.24). Catalysed by glucose-1-phosphate thymidylyltransferase: Calag_0942, Calag_0905; UDP-N-acetylglucosamine diphosphorylase / glucose-1-phosphate thymidylyltransferase / UDP-N-acetylgalactosamine diphosphorylase / glucosamine-1-phosphate N-acetyltransferase / galactosamine-1-phosphate N-acetyltransferase: Calag_0445.
2) dTDP-glucose => dTDP-4-oxo-6-deoxy-D-glucose. dTDP-glucose <=> dTDP-4-oxo-6-deoxy-D-glucose + H2O (R06513, EC 4.2.1.46). Catalysed by dTDP-glucose 4,6-dehydratase: Calag_0943.
3) dTDP-4-oxo-6-deoxy-D-glucose <=> dTDP-4-dehydro-beta-L-rhamnose (R06514, EC 5.1.3.13). Catalysed by dTDP-4-dehydrorhamnose 3,5-epimerase: Calag_0941.
4) dTDP-4-dehydro-beta-L-rhamnose => dTDP-L-rhamnose. dTDP-L-rhamnose + NADP+ <=> dTDP-4-dehydro-beta-L-rhamnose + NADPH + H+ (R02777, EC 1.1.1.133). Catalysed by dTDP-4-dehydrorhamnose reductase: Calag_0944.

Compounds on the reference map, across all species:
D-Glucose 1-phosphate; dTDP-4-dehydro-beta-L-rhamnose; dTDP-glucose; dTDP-6-deoxy-beta-L-talose; dTDP-L-rhamnose; dTDP-4-amino-4,6-dideoxy-D-glucose; dTDP-D-glucuronate; dTDP-3,4-dioxo-2,6-dideoxy-D-glucose; dTDP-D-fucose; dTDP-4-dimethylamino-4,6-dideoxy-5-C-methyl-D-allose; dTDP-4-oxo-5-C-methyl-L-rhamnose; dTDP-4-amino-4,6-dideoxy-5-C-methyl-D-allose; dTDP-4-oxo-6-deoxy-D-glucose; dTDP-3-oxo-6-deoxy-D-glucose; dTDP-3-oxo-4,6-dideoxy-D-glucose; dTDP-3-amino-3,4,6-trideoxy-D-glucose; dTDP-D-desosamine; dTDP-6-deoxy-D-allose; dTDP-3-methyl-4-oxo-2,6-dideoxy-L-allose; dTDP-L-mycarose; Maltol; dTDP-L-megosamine; dTDP-L-olivose; dTDP-L-oleandrose; dTDP-4-oxo-2,6-dideoxy-D-glucose; dTDP-3-amino-3,6-dideoxy-D-glucose; dTDP-4-oxo-6-deoxy-D-allose; dTDP-4-oxo-2,6-dideoxy-L-mannose; dTDP-4-oxo-2,6-dideoxy-D-allose; dTDP-D-mycaminose; dTDP-3-amino-2,3,6-trideoxy-4-keto-D-glucose; dTDP-5-dimethyl-L-lyxose; dTDP-3-oxo-2,6-dideoxy-D-glucose; dTDP-2,6-dideoxy-D-kanosamine; dTDP-D-angolosamine; dTDP-4-oxo-2,3,6-trideoxy-D-glucose; dTDP-4-amino-2,3,4,6-tetradeoxy-D-glucose; dTDP-D-forosamine; dTDP-3-methyl-4-oxo-2,6-dideoxy-D-glucose; dTDP-3-amino-3,6-dideoxy-alpha-D-galactopyranose; dTDP-3-dimethylamino-3,6-dideoxy-alpha-D-galactopyranose; dTDP-3-dehydro-6-deoxy-alpha-D-galactopyranose; dTDP-3-acetamido-3,6-dideoxy-alpha-D-galactopyranose; dTDP-alpha-D-fucofuranose; dTDP-3-O-methyl-4-oxo-2,6-dideoxy-L-mannose; dTDP-3-N,N-dimethylamino-2,3,6-trideoxy-4-keto-D-glucose; dTDP-3-N,N-dimethylamino-4-oxo-2,3,6-trideoxy-L-allose; dTDP-4-hydroxyamino-4,6-dideoxy-alpha-D-glucose; dTDP-4-deoxy-4-thio-alpha-D-digitoxose; dTDP-3-O-methyl-beta-L-rhamnose; dTDP-4-oxo-alpha-D-xylose; dTDP-4-oxo-2-deoxy-alpha-D-pentos-2-ene; dTDP-4-oxo-2-deoxy-beta-L-xylose; dTDP-4-amino-2,4-dideoxy-beta-L-xylose; dTDP-4-methylamino-2,4-dideoxy-beta-L-xylose; dTDP-4-ethylamino-3-O-methyl-2,4-dideoxy-L-threo-pentopyranose; dTDP-3-methyl-4-oxo-alpha-D-ribopyranose; dTDP-madurosamine

Modules complete in this genome:
  dTDP-L-Rha biosynthesis, Glc-1P => dTDP-L-Rha (M00793)

Related pathways:
  Novobiocin biosynthesis; Amino sugar and nucleotide sugar metabolism; Streptomycin biosynthesis
